MapMan bin: Cytoskeleton organisation > microfilament network > actin-membrane compartment interaction
Species: Olea europaea
Database: MapMan bin assignment (PLAZA 5.0)
Identifier: 20.2.5
Parent bin: Cytoskeleton organisation > microfilament network
Child terms with annotated genes: Cytoskeleton organisation > microfilament network > actin-membrane compartment interaction > NET-type actin-membrane nexus protein families (14)

Cytoskeleton organisation > microfilament network > actin-membrane compartment interaction > NET-type actin-membrane nexus protein families (14):
- Oeu031119.1
- Oeu027193.1
- Oeu023883.1
- Oeu015577.1
- Oeu011387.1
- Oeu064684.1
- Oeu012459.1
- Oeu023623.1
- Oeu053600.1
- Oeu057555.2
- Oeu053309.1
- Oeu025754.1
- Oeu015578.1
- Oeu008870.1
